Coenzyme A biosynthesis in Butyrivibrio fibrisolvens DSM 3071

Class: Cofactor biosynthesis. Proteins placed by automatic annotation (unreviewed entries).

Sub-pathway: CoA from (R)-pantothenate
Step 1 of 5: pantothenate kinase (EC 2.7.1.33). Genes: coaX (SAMN02745229_00343, A0A1M5QKK5), coaX (SAMN02745229_02805, A0A1M5ZX90)
  (R)-pantothenate + ATP = (R)-4'-phosphopantothenate + ADP + H(+) [RHEA:16373]
Step 3 of 5: phosphopantothenoylcysteine decarboxylase (EC 4.1.1.36); phosphopantothenate--cysteine ligase (CTP) (EC 6.3.2.5). Genes: coaBC (SAMN02745229_00344, A0A1M5QKI8)
  N-[(R)-4-phosphopantothenoyl]-L-cysteine + H(+) = (R)-4'-phosphopantetheine + CO2 [RHEA:16793]
  (R)-4'-phosphopantothenate + L-cysteine + CTP = N-[(R)-4-phosphopantothenoyl]-L-cysteine + CMP + diphosphate + H(+) [RHEA:19397]
Step 4 of 5: pantetheine-phosphate adenylyltransferase (EC 2.7.7.3). Genes: coaD (SAMN02745229_02247, A0A1M5ZG46)
  (R)-4'-phosphopantetheine + ATP + H(+) = 3'-dephospho-CoA + diphosphate [RHEA:19801]
Step 5 of 5: dephospho-CoA kinase (EC 2.7.1.24). Genes: coaE (SAMN02745229_00418, A0A1M5SVU7)
  3'-dephospho-CoA + ATP = ADP + CoA + H(+) [RHEA:18245]
